One subsystem of EMBL GEMs Actinokineospora spheciospongiae EG49, a genome-scale metabolic model of Actinokineospora spheciospongiae EG49: 4 reactions and 6 genes.
The model file names no subsystems; reactions are grouped by the subsystem or pathway that their identifiers have in BiGG, VMH, KEGG or MetaCyc, so a group may be only a fragment of its pathway.

reaction | equation | compartment | EC | gene rule | PMID
2-oxoglutarate synthase (rev) | 2-Oxoglutarate + CoA + H+ + Oxidized ferredoxin -> CO2 + Succinyl-CoA + Reduced ferredoxin | cytosol | 1.2.7.3 | - | -
Pyruvate carboxylase | ATP + Bicarbonate + Pyruvate -> ADP + H+ + Oxaloacetate + Phosphate | cytosol | 6.4.1.1 | WP_035279085.1 or WP_035287143.1 | -
Pyruvate dehydrogenase (dihydrolipoamide dehydrogenase) reversible | NAD+ + Dihydrolipoamide -> H+ + NADH + Lipoamide | cytosol | 1.8.1.4 | WP_035283115.1 or WP_035283311.1 or (WP_035284741.1 and WP_035286771.1) | -
Oxoglutarate dehydrogenase (lipoamide) | 2-Oxoglutarate + H+ + Lipoamide <-> CO2 + S Succinyldihydrolipoamide | cytosol | 1.2.4.2 | - | -

Genes: WP_035279085.1, WP_035287143.1, WP_035283115.1, WP_035283311.1, WP_035284741.1, WP_035286771.1

Subsystem: TCA cycle